Organism: Methanobrevibacter cuticularis. Proteins placed by automatic annotation (unreviewed entries).

Sub-pathway: (S)-tetrahydrodipicolinate from L-aspartate
Step 1 of 4: aspartate kinase (EC 2.7.2.4). Genes: lysC (MBCUT_02590, A0A166F7D1)
  L-aspartate + ATP = 4-phospho-L-aspartate + ADP [RHEA:23776]
Step 2 of 4: aspartate-semialdehyde dehydrogenase (EC 1.2.1.11). Genes: asd (MBCUT_02620, A0A166F7H2)
  L-aspartate 4-semialdehyde + phosphate + NADP(+) = 4-phospho-L-aspartate + NADPH + H(+) [RHEA:24284]
Step 3 of 4: 4-hydroxy-tetrahydrodipicolinate synthase (EC 4.3.3.7). Genes: dapA (MBCUT_02600, A0A166F7E0)
  L-aspartate 4-semialdehyde + pyruvate = (2S,4S)-4-hydroxy-2,3,4,5-tetrahydrodipicolinate + H2O + H(+) [RHEA:34171]
Step 4 of 4: 4-hydroxy-tetrahydrodipicolinate reductase (EC 1.17.1.8). Genes: dapB (MBCUT_02610, A0A166F7F2)
  (S)-2,3,4,5-tetrahydrodipicolinate + NADP(+) + H2O = (2S,4S)-4-hydroxy-2,3,4,5-tetrahydrodipicolinate + NADPH + H(+) [RHEA:35331]
  (S)-2,3,4,5-tetrahydrodipicolinate + NAD(+) + H2O = (2S,4S)-4-hydroxy-2,3,4,5-tetrahydrodipicolinate + NADH + H(+) [RHEA:35323]

Sub-pathway: LL-2,6-diaminopimelate from (S)-tetrahydrodipicolinate (aminotransferase route)
Step 1 of 1: LL-diaminopimelate aminotransferase (EC 2.6.1.83). Genes: dapL (MBCUT_17150, A0A166D1Q4)
  (2S,6S)-2,6-diaminopimelate + 2-oxoglutarate = (S)-2,3,4,5-tetrahydrodipicolinate + L-glutamate + H2O + H(+) [RHEA:23988]

Sub-pathway: DL-2,6-diaminopimelate from LL-2,6-diaminopimelate
Step 1 of 1: diaminopimelate epimerase (EC 5.1.1.7). Genes: dapF (MBCUT_11970, A0A166DT12)
  (2S,6S)-2,6-diaminopimelate = meso-2,6-diaminopimelate [RHEA:15393]

Sub-pathway: L-lysine from DL-2,6-diaminopimelate
Step 1 of 1: diaminopimelate decarboxylase (EC 4.1.1.20). Genes: lysA (MBCUT_11960, A0A166DSZ1)
  meso-2,6-diaminopimelate + H(+) = L-lysine + CO2 [RHEA:15101]

Pathway: L-lysine biosynthesis via DAP pathway (amino-acid biosynthesis) in Methanobrevibacter cuticularis.
